DTDP-L-rhamnose biosynthesis in Coprococcus hominis (ex Arizal et al. 2022)

Class: Carbohydrate biosynthesis. Proteins placed by automatic annotation (unreviewed entries).

Member: dTDP-4-dehydrorhamnose 3,5-epimerase (EC 5.1.3.13). Genes: rfbC (H9Q76_01010, A0A7G9FMZ1)
  dTDP-4-dehydro-6-deoxy-alpha-D-glucose = dTDP-4-dehydro-beta-L-rhamnose [RHEA:16969]
Other members. Genes: rfbD (H9Q76_01005, A0A7G9FMZ0)
